Thiamine diphosphate biosynthesis in Anaerosphaera multitolerans

Class: Cofactor biosynthesis. Proteins placed by automatic annotation (unreviewed entries).

Sub-pathway: 4-methyl-5-(2-phosphoethyl)-thiazole from 5-(2-hydroxyethyl)-4-methylthiazole
Step 1 of 1: hydroxyethylthiazole kinase (EC 2.7.1.50). Genes: thiM (EF514_09735, A0A437S4V3)
  5-(2-hydroxyethyl)-4-methylthiazole + ATP = 4-methyl-5-(2-phosphooxyethyl)-thiazole + ADP + H(+) [RHEA:24212]

Sub-pathway: thiamine phosphate from 4-amino-2-methyl-5-diphosphomethylpyrimidine and 4-methyl-5-(2-phosphoethyl)-thiazole
Step 1 of 1: thiamine phosphate synthase (EC 2.5.1.3). Genes: thiE (EF514_09740, A0A437S4T1)
  2-(2-carboxy-4-methylthiazol-5-yl)ethyl phosphate + 4-amino-2-methyl-5-(diphosphooxymethyl)pyrimidine + 2 H(+) = thiamine phosphate + CO2 + diphosphate [RHEA:47848]
  4-methyl-5-(2-phosphooxyethyl)-thiazole + 4-amino-2-methyl-5-(diphosphooxymethyl)pyrimidine + H(+) = thiamine phosphate + diphosphate [RHEA:22328]
  2-[(2R,5Z)-2-carboxy-4-methylthiazol-5(2H)-ylidene]ethyl phosphate + 4-amino-2-methyl-5-(diphosphooxymethyl)pyrimidine + 2 H(+) = thiamine phosphate + CO2 + diphosphate [RHEA:47844]

Not placed at a step:
Member: tRNA uracil 4-sulfurtransferase (EC 2.8.1.4). Genes: thiI (EF514_04645, A0A437S756)
  [ThiI sulfur-carrier protein]-S-sulfanyl-L-cysteine + a uridine in tRNA + 2 reduced [2Fe-2S]-[ferredoxin] + ATP + H(+) = [ThiI sulfur-carrier protein]-L-cysteine + a 4-thiouridine in tRNA + 2 oxidized [2Fe-2S]-[ferredoxin] + AMP + diphosphate [RHEA:24176]
  [ThiS sulfur-carrier protein]-C-terminal Gly-Gly-AMP + S-sulfanyl-L-cysteinyl-[cysteine desulfurase] + AH2 = [ThiS sulfur-carrier protein]-C-terminal-Gly-aminoethanethioate + L-cysteinyl-[cysteine desulfurase] + A + AMP + 2 H(+) [RHEA:43340]
